A KEGG organism pathway
Organism: Rhipicephalus sanguineus (brown dog tick) (Eukaryotes > Animals > other Arthropods > Chelicerates)
The steps and any description are KEGG's general ones. This genome's genes are matched to them by orthology.

Reactions
Thiamin monophosphate => Thiamine. Thiamin monophosphate + H2O <=> Thiamine + Orthophosphate (R02135, EC 3.1.3.1, 3.1.3.2). Catalysed by alkaline phosphatase: 119385882, 119386577, 119386578, 119390153; low molecular weight phosphotyrosine protein phosphatase: 119405140.
Thiamine => Thiamin diphosphate. ATP + Thiamine <=> AMP + Thiamin diphosphate (R00619, EC 2.7.6.2). Catalysed by thiamine pyrophosphokinase: 119394182.
Thiamin diphosphate => Thiamin monophosphate. Thiamin diphosphate + H2O <=> Thiamin monophosphate + Orthophosphate (R00615, EC 3.6.1.15). Catalysed by nucleoside-triphosphatase: 119372546.
Thiamin triphosphate => Thiamin diphosphate. Thiamin triphosphate + H2O <=> Thiamin diphosphate + Orthophosphate (R00618, EC 3.6.1.28). Catalysed by thiamine-triphosphatase: 119399502.
Thiamin diphosphate => Thiamin triphosphate. Thiamin diphosphate + ADP <=> Thiamin triphosphate + AMP (R11319, EC 2.7.4.3). Catalysed by adenylate kinase: 119382606.
[Enzyme]-cysteine + L-Cysteine => [Enzyme]-S-sulfanylcysteine. [Enzyme]-cysteine + L-Cysteine <=> [Enzyme]-S-sulfanylcysteine + L-Alanine (R07460, EC 2.8.1.7). Catalysed by cysteine desulfurase: Nfs1 (119404953).

The pathway described above: Thiamine metabolism - Rhipicephalus sanguineus (brown dog tick)
KEGG pathway rsan00730
Class: Metabolism > Metabolism of cofactors and vitamins
